Organism: Jaculus jaculus. Proteins placed by automatic annotation (unreviewed entries).

Sub-pathway: (S)-lactate from pyruvate
Step 1 of 1: L-lactate dehydrogenase (EC 1.1.1.27). Genes: Ldha (A0A8C5JXN1), LOC101602655 (A0A8C5K881), ENSJJAG00000013957.1 (A0A8C5KL88), Ldhb (A0A8C5P4C4)
  (S)-lactate + NAD(+) = pyruvate + NADH + H(+) [RHEA:23444]

Pathway: pyruvate fermentation to lactate (fermentation) in Jaculus jaculus.
